Organism: Chlorocebus sabaeus
Source: Rat Genome Database Pathway Ontology annotations
Evidence codes: ISO sequence orthology

Genes annotated directly: ISO from SMPDB (5):
- CYP2C9 (cytochrome P450 family 2 subfamily C member 9)
- CYP2D6 (cytochrome P450 family 2 subfamily D member 6)
- CYP3A4 (cytochrome P450 family 3 subfamily A member 4)
- PTGS1 (prostaglandin-endoperoxide synthase 1)
- PTGS2 (prostaglandin-endoperoxide synthase 2)

Pathway: celecoxib pharmacokinetics pathway
The pathway of processing - absorption, distribution, metabolism or elimination of celecoxib - a selective inhibitor of cyclooxygenase 2 used for the treatment of osteoarthritis and rheumatoid arthritis. Genetic variations can result in changes in the availability of the drug.
Identifier: PW:0000762
Parent terms: is a celecoxib drug pathway
